Organism: Candidatus Roizmanbacteria bacterium, genome GCA_016700135.1 (Other_Bacteria); 10 of 11 orthologous groups of one pathway present.

- IlvA, Threonine deaminase (COG1171; EC 4.3.1.19): IPM65_07275 (QQS43905.1, 414 aa)
- IlvB, Acetolactate synthase large subunit (COG0028; EC 2.2.1.6): IPM65_04955 (QQS43473.1, 615 aa), IPM65_07290 (QQS43908.1, 563 aa)
- IlvH, Acetolactate synthase small subunit (COG0440; EC 2.2.1.6): IPM65_07285 (QQS43907.1, 159 aa)
- IlvC, Ketol-acid reductoisomerase (COG0059; EC 1.1.1.86): IPM65_07260 (QQS43902.1, 350 aa)
- IlvD, Dihydroxyacid dehydratase (COG0129; EC 4.2.1.9): IPM65_07270 (QQS43904.1, 584 aa)
- LeuA, Isopropylmalate synthase (COG0119; EC 2.3.3.13): IPM65_07280 (QQS43906.1, 503 aa)
- LeuC, 3-isopropylmalate dehydratase large subunit (COG0065; EC 4.2.1.33): IPM65_07255 (QQS43901.1, 470 aa)
- LeuD, 3-isopropylmalate dehydratase small subunit (COG0066; EC 4.2.1.33): IPM65_07250 (QQS43900.1, 204 aa)
- IlvE, Branched-chain amino acid aminotransferase (COG0115; EC 2.6.1.42): IPM65_02110 (QQS44372.1, 276 aa), IPM65_06980 (QQS43849.1, 272 aa), IPM65_07295 (QQS44732.1, 312 aa)
- AspB, Alanine aminotransferase (COG0436; EC 2.6.1.2): IPM65_03185 (QQS44577.1, 399 aa)
Not found in this genome: TyrB (COG1448)

Pathway or system: Isoleucine, leucine, valine biosynthesis.
